Glycerophospholipid metabolism in Lachnospiraceae nov ERR1022381 (part 1 of 2)
Subsystem of AGORA2 Lachnospiraceae nov ERR1022381, a genome-scale metabolic model of Lachnospiraceae nov ERR1022381, version 2.01. It holds 156 reactions and 24 genes.
Reactions are grouped by the subsystem they have in other AGORA2 strains.

1. 14-methyl-hexa-decanoyl-ACP[acyl-carrier-protein] transferase (AIHPDCOATA), EC 2.3.1.180
   14-methyl-hexa-decanoyl-ACP + CoA ⇌ acyl carrier protein + fa12coa,Anteiso-C17:0 CoA Anteisoheptadecanoyl-CoA  (cytoplasm)
   Genes: ERR1022381.contigs.RAST.CDS.4018

2. 2-methylbutanoyl-CoA[acyl-carrier-protein] transferase (2MBCOATA), EC 2.3.1.180
   2-methylbutanoyl-CoA(4-) + acyl carrier protein ⇌ 2-methylbutanoyl-ACP,2-methylbutyryl-ACP + CoA  (cytoplasm)
   Genes: ERR1022381.contigs.RAST.CDS.4018

3. 12-methyl-tetra-decanoyl-ACP[acyl-carrier-protein] transferase (AIPDCOATA), EC 2.3.1.180
   12-methyl-tetra-decanoyl-ACP + CoA ⇌ acyl carrier protein + fa4coa,Anteiso-C15:0 CoA Anteisopentadecanoyl-CoA  (cytoplasm)
   Genes: ERR1022381.contigs.RAST.CDS.4018

4. 2-methylpropionyl-CoA[acyl-carrier-protein] transferase (IBCOATA), EC 2.3.1.180
   acyl carrier protein + isobutyryl-CoA(4-) ⇌ 2-methylpropionyl-ACP,isobutyryl-ACP + CoA  (cytoplasm)
   Genes: ERR1022381.contigs.RAST.CDS.4018

5. 14-methyl-pentadecanoyl-ACP[acyl-carrier-protein] transferase (IHDCOATA), EC 2.3.1.180
   14-methyl-pentadecanoyl-ACP + CoA ⇌ acyl carrier protein + fa6coa,Iso-C16:0 CoA Isohexadecanoyl-CoA  (cytoplasm)
   Genes: ERR1022381.contigs.RAST.CDS.4018

6. 15-methyl-hexa-decanoyl-ACP[acyl-carrier-protein] transferase (IHPDCOATA), EC 2.3.1.180
   15-methyl-hexa-decanoyl-ACP + CoA ⇌ acyl carrier protein + fa11coa, Iso-C17:0 CoA Isoheptadecanoyl-CoA  (cytoplasm)
   Genes: ERR1022381.contigs.RAST.CDS.4018

7. 13-methyl-tetra-decanoyl-ACP[acyl-carrier-protein] transferase (IPDCOATA), EC 2.3.1.180
   13-methyl-tetra-decanoyl-ACP + CoA ⇌ acyl carrier protein + fa3coa,Iso-C15:0 CoA Isopentadecanoyl-CoA  (cytoplasm)
   Genes: ERR1022381.contigs.RAST.CDS.4018

8. 12-methyl-tridecanoyl-ACP[acyl-carrier-protein] transferase (ITDCOATA), EC 2.3.1.180
   12-methyl-tridecanoyl-ACP + CoA ⇌ acyl carrier protein + fa1coa,Iso-C14:0 CoA Isotetradecanoyl-CoA  (cytoplasm)
   Genes: ERR1022381.contigs.RAST.CDS.4018

9. 3-methylbutanoyl-CoA[acyl-carrier-protein] transferase (IVCOATA), EC 2.3.1.180
   acyl carrier protein + Isovaleryl-CoA ⇌ 3-methylbutanoyl-ACP,isovaleryl-ACP + CoA  (cytoplasm)
   Genes: ERR1022381.contigs.RAST.CDS.4018

10. hexadecanoyl-ACP[acyl-carrier-protein] transferase (PMTCOATA), EC 2.3.1.180
   CoA + Palmitoyl-ACP (n-C16:0ACP) ⇌ acyl carrier protein + Palmitoyl-CoA (n-C16:0CoA)  (cytoplasm)
   Genes: ERR1022381.contigs.RAST.CDS.4018

11. stearyl-ACP[acyl-carrier-protein] transferase (STCOATA), EC 2.3.1.180
   CoA + Octadecanoyl-ACP (n-C18:0ACP) ⇌ acyl carrier protein + Stearoyl-CoA (n-C18:0CoA)  (cytoplasm)
   Genes: ERR1022381.contigs.RAST.CDS.4018

12. tetradecanoyl-ACP[acyl-carrier-protein] transferase (TDCOATA), EC 2.3.1.180
   CoA + Myristoyl-ACP (n-C14:0ACP) ⇌ acyl carrier protein + Tetradecanoyl-CoA (n-C14:0CoA)  (cytoplasm)
   Genes: ERR1022381.contigs.RAST.CDS.4018

13. myristoyl-1-acylglycerol-3-phosphate O-acyltransferase (ACOAAGPAT140), EC 2.3.1.51
   1-tetradecanoyl-sn-glycerol 3-phosphate + Tetradecanoyl-CoA (n-C14:0CoA) → CoA + 1,2-ditetradecanoyl-sn-glycerol 3-phosphate  (cytoplasm)
   Genes: ERR1022381.contigs.RAST.CDS.1493 or ERR1022381.contigs.RAST.CDS.3861

14. CDP-diacylglycerol synthetase (n-C14:0) (DASYN140), EC 2.7.7.41
   CTP + H+ + 1,2-ditetradecanoyl-sn-glycerol 3-phosphate → CDP-1,2-ditetradecanoylglycerol + Diphosphate  (cytoplasm)
   Genes: ERR1022381.contigs.RAST.CDS.3701

15. Phosphatidylglycerol synthase (n-C14:0) (PGSA140), EC 2.7.8.5
   CDP-1,2-ditetradecanoylglycerol + Glycerol 3-phosphate → CMP + H+ + Phosphatidylglycerophosphate (ditetradecanoyl, n-C14:0)  (cytoplasm)
   Genes: ERR1022381.contigs.RAST.CDS.2139 or ERR1022381.contigs.RAST.CDS.3317

16. Phosphatidylserine syntase (n-C14:0) (PSSA140), EC 2.7.8.8
   CDP-1,2-ditetradecanoylglycerol + L-serine → CMP + H+ + phosphatidylserine (ditetradecanoyl, n-C14:0)  (cytoplasm)
   Genes: ERR1022381.contigs.RAST.CDS.3070

17. Phosphatidylserine decarboxylase (n-C14:0) (PSD140), EC 4.1.1.65
   H+ + phosphatidylserine (ditetradecanoyl, n-C14:0) → CO2 + phosphatidylethanolamine (ditetradecanoyl, n-C14:0)  (cytoplasm)
   Genes: ERR1022381.contigs.RAST.CDS.3069

18. stearoyl-1-acylglycerol-3-phosphate O-acyltransferase (ACOAAGPAT180), EC 2.3.1.51
   1-octadecanoyl-sn-glycerol 3-phosphate + Stearoyl-CoA (n-C18:0CoA) → CoA + 1,2-dioctadecanoyl-sn-glycerol 3-phosphate  (cytoplasm)
   Genes: ERR1022381.contigs.RAST.CDS.1493 or ERR1022381.contigs.RAST.CDS.3861

19. CDP-diacylglycerol synthetase (n-C18:0) (DASYN180), EC 2.7.7.41
   CTP + H+ + 1,2-dioctadecanoyl-sn-glycerol 3-phosphate → CDP-1,2-dioctadecanoylglycerol + Diphosphate  (cytoplasm)
   Genes: ERR1022381.contigs.RAST.CDS.3701

20. Phosphatidylglycerol synthase (n-C18:0) (PGSA180), EC 2.7.8.5
   CDP-1,2-dioctadecanoylglycerol + Glycerol 3-phosphate → CMP + H+ + Phosphatidylglycerophosphate (dioctadecanoyl, n-C18:0)  (cytoplasm)
   Genes: ERR1022381.contigs.RAST.CDS.2139 or ERR1022381.contigs.RAST.CDS.3317

21. phosphatidylglycerol phosphate phosphatase (n-C18:0) (PGPP180), EC 3.1.3.27
   H2O + Phosphatidylglycerophosphate (dioctadecanoyl, n-C18:0) → Phosphatidylglycerol (dioctadecanoyl, n-C18:0) + phosphate  (cytoplasm)

22. stearoyl-cardiolipin synthase (CLPNS180), EC 2.7.8.-
   2 Phosphatidylglycerol (dioctadecanoyl, n-C18:0) ⇌ cardiolipin (tetraoctadecanoyl, n-C18:0) + Glycerol  (cytoplasm)
   Genes: ERR1022381.contigs.RAST.CDS.3859 or ERR1022381.contigs.RAST.CDS.2474

23. myristoyl-cardiolipin synthase (CLPNS140), EC 2.7.8.-
   2 Phosphatidylglycerol (ditetradecanoyl, n-C14:0) ⇌ cardiolipin (tetratetradecanoyl, n-C14:0) + Glycerol  (cytoplasm)
   Genes: ERR1022381.contigs.RAST.CDS.3859 or ERR1022381.contigs.RAST.CDS.2474

24. palmitoyl-cardiolipin synthase (CLPNS160), EC 2.7.8.-
   2 Phosphatidylglycerol (dihexadecanoyl, n-C16:0) ⇌ cardiolipin (tetrahexadecanoyl, n-C16:0) + Glycerol  (cytoplasm)
   Genes: ERR1022381.contigs.RAST.CDS.3859 or ERR1022381.contigs.RAST.CDS.2474

25. anteisopentadecanoyl-cardiolipin synthase (CLPNSAI15), EC 2.7.8.-
   2 Phosphatidylglycerol (12-methyl-tetradecanoyl, anteiso-C15) ⇌ cardiolipin (12-methyl-tetradecanoyl, anteiso-C15) + Glycerol  (cytoplasm)
   Genes: ERR1022381.contigs.RAST.CDS.2474 or ERR1022381.contigs.RAST.CDS.3859

26. anteisoheptadecanoyl-cardiolipin synthase (CLPNSAI17), EC 2.7.8.-
   2 Phosphatidylglycerol (14-methyl-hexadecanoyl, anteiso-C17) ⇌ cardiolipin (14-methyl-hexadecanoyl, anteiso-C17) + Glycerol  (cytoplasm)
   Genes: ERR1022381.contigs.RAST.CDS.3859 or ERR1022381.contigs.RAST.CDS.2474

27. isotetradecanoyl-cardiolipin synthase (CLPNSI14), EC 2.7.8.-
   2 Phosphatidylglycerol (12-methyltridecanoyl, iso-C14) ⇌ cardiolipin (12-methyl-tridecanoyl, iso-C14) + Glycerol  (cytoplasm)
   Genes: ERR1022381.contigs.RAST.CDS.3859 or ERR1022381.contigs.RAST.CDS.2474

28. isopentadecanoyl-cardiolipin synthase (CLPNSI15), EC 2.7.8.-
   2 Phosphatidylglycerol (13-methyltetradecanoyl, iso-C15) ⇌ cardiolipin (13-methyl-tetradecanoyl, iso-C15) + Glycerol  (cytoplasm)
   Genes: ERR1022381.contigs.RAST.CDS.2474 or ERR1022381.contigs.RAST.CDS.3859

29. isohexadecanoyl-cardiolipin synthase (CLPNSI16), EC 2.7.8.-
   2 Phosphatidylglycerol (14-methylpentadecanoyl, iso-C16) ⇌ cardiolipin (14-methyl-pentadecanoyl, iso-C16) + Glycerol  (cytoplasm)
   Genes: ERR1022381.contigs.RAST.CDS.2474 or ERR1022381.contigs.RAST.CDS.3859

30. isoheptadecanoyl-cardiolipin synthase (CLPNSI17), EC 2.7.8.-
   2 Phosphatidylglycerol (15-methyl-hexadecanoyl, iso-C17) ⇌ cardiolipin (15-methyl-hexadecanoyl, iso-C17) + Glycerol  (cytoplasm)
   Genes: ERR1022381.contigs.RAST.CDS.3859 or ERR1022381.contigs.RAST.CDS.2474

31. Glycerol dehydrogenase (GLYCDx), EC 1.1.1.6
   Glycerol + NAD+ → glycerone + H+ + NADH  (cytoplasm)
   Genes: ERR1022381.contigs.RAST.CDS.2390

32. dihydroxyacetone kinase (DHAK), EC 2.7.1.29
   ATP + glycerone → ADP + Dihydroxyacetone phosphate + H+  (cytoplasm)
   Genes: ERR1022381.contigs.RAST.CDS.1367 or ERR1022381.contigs.RAST.CDS.1368

33. Glycerol-3-Phosphate Dehydrogenase (NAD) (G3PD1), EC 1.1.1.94
   Glycerol 3-phosphate + NAD+ ⇌ Dihydroxyacetone phosphate + H+ + NADH  (cytoplasm)
   Genes: ERR1022381.contigs.RAST.CDS.4686

34. Glycerol Kinase (GLYK), EC 2.7.1.30
   ATP + Glycerol → ADP + Glycerol 3-phosphate + H+  (cytoplasm)
   Genes: ERR1022381.contigs.RAST.CDS.2914 or ERR1022381.contigs.RAST.CDS.2915 or ERR1022381.contigs.RAST.CDS.397

35. glycerol-3-phosphate acyltransferase (C12:0) (G3PAT120), EC 2.3.1.15
   Dodecanoyl-ACP (n-C12:0ACP) + Glycerol 3-phosphate → 1-acyl-sn-glycerol 3-phosphate(2-) + acyl carrier protein  (cytoplasm)
   Genes: ERR1022381.contigs.RAST.CDS.4685 and ERR1022381.contigs.RAST.CDS.3182

36. 1-tetradecanoyl-sn-glycerol 3-phosphate O-acyltransferase (n-C12:0) (AGPAT120), EC 2.3.1.51
   1-acyl-sn-glycerol 3-phosphate(2-) + Dodecanoyl-ACP (n-C12:0ACP) → acyl carrier protein + 1,2-didodecanoyl-sn-glycerol 3-phosphate  (cytoplasm)
   Genes: ERR1022381.contigs.RAST.CDS.1493 or ERR1022381.contigs.RAST.CDS.3861

37. CDP-diacylglycerol synthetase (n-C12:0) (DASYN120), EC 2.7.7.41
   CTP + H+ + 1,2-didodecanoyl-sn-glycerol 3-phosphate → CDP-1,2-didodecanoylglycerol + Diphosphate  (cytoplasm)
   Genes: ERR1022381.contigs.RAST.CDS.3701

38. Phosphatidylglycerol synthase (n-C12:0) (PGSA120), EC 2.7.8.5
   CDP-1,2-didodecanoylglycerol + Glycerol 3-phosphate → CMP + H+ + Phosphatidylglycerophosphate (didodecanoyl, n-C12:0)  (cytoplasm)
   Genes: ERR1022381.contigs.RAST.CDS.2139 or ERR1022381.contigs.RAST.CDS.3317

39. Phosphatidylserine syntase (n-C12:0) (PSSA120), EC 2.7.8.8
   CDP-1,2-didodecanoylglycerol + L-serine → CMP + H+ + phosphatidylserine (didodecanoyl, n-C12:0)  (cytoplasm)
   Genes: ERR1022381.contigs.RAST.CDS.3070

40. Phosphatidylserine decarboxylase (n-C12:0) (PSD120), EC 4.1.1.65
   H+ + phosphatidylserine (didodecanoyl, n-C12:0) → CO2 + phosphatidylethanolamine (didodecanoyl, n-C12:0)  (cytoplasm)
   Genes: ERR1022381.contigs.RAST.CDS.3069

41. Lysophospholipase L1 (2-acylglycerophosphotidate, n-C12:0) (LPLIPAL1A120), EC 3.1.1.5
   1-acyl-sn-glycerol 3-phosphate(2-) + H2O → laurate + Glycerol 3-phosphate + H+  (cytoplasm)
   Genes: ERR1022381.contigs.RAST.CDS.5355 or ERR1022381.contigs.RAST.CDS.5353 or ERR1022381.contigs.RAST.CDS.5354

42. glycerol-3-phosphate acyltransferase (C14:0) (G3PAT140), EC 2.3.1.15
   Glycerol 3-phosphate + Myristoyl-ACP (n-C14:0ACP) → 1-tetradecanoyl-sn-glycerol 3-phosphate + acyl carrier protein  (cytoplasm)
   Genes: ERR1022381.contigs.RAST.CDS.4685 and ERR1022381.contigs.RAST.CDS.3182

43. 1-tetradecanoyl-sn-glycerol 3-phosphate O-acyltransferase (n-C14:0) (AGPAT140), EC 2.3.1.51
   1-tetradecanoyl-sn-glycerol 3-phosphate + Myristoyl-ACP (n-C14:0ACP) → acyl carrier protein + 1,2-ditetradecanoyl-sn-glycerol 3-phosphate  (cytoplasm)
   Genes: ERR1022381.contigs.RAST.CDS.3861 or ERR1022381.contigs.RAST.CDS.1493

44. Lysophospholipase L1 (2-acylglycerophosphotidate, n-C14:0) (LPLIPAL1A140), EC 3.1.1.5
   1-tetradecanoyl-sn-glycerol 3-phosphate + H2O → Glycerol 3-phosphate + H+ + tetradecanoate (n-C14:0)  (cytoplasm)
   Genes: ERR1022381.contigs.RAST.CDS.5354 or ERR1022381.contigs.RAST.CDS.5355 or ERR1022381.contigs.RAST.CDS.5353

45. glycerol-3-phosphate acyltransferase (C14:1) (G3PAT141), EC 2.3.1.15
   Glycerol 3-phosphate + cis-tetradec-7-enoyl-[acyl-carrier protein] (n-C14:1) → 1-tetradec-7-enoyl-sn-glycerol 3-phosphate + acyl carrier protein  (cytoplasm)
   Genes: ERR1022381.contigs.RAST.CDS.4685 and ERR1022381.contigs.RAST.CDS.3182

46. 1-tetradec-7-enoyl-sn-glycerol 3-phosphate O-acyltransferase (n-C14:1) (AGPAT141), EC 2.3.1.51
   1-tetradec-7-enoyl-sn-glycerol 3-phosphate + cis-tetradec-7-enoyl-[acyl-carrier protein] (n-C14:1) → acyl carrier protein + 1,2-ditetradec-7-enoyl-sn-glycerol 3-phosphate  (cytoplasm)
   Genes: ERR1022381.contigs.RAST.CDS.1493 or ERR1022381.contigs.RAST.CDS.3861

47. CDP-diacylglycerol synthetase (n-C14:1) (DASYN141), EC 2.7.7.41
   CTP + H+ + 1,2-ditetradec-7-enoyl-sn-glycerol 3-phosphate → CDP-1,2-ditetradec-7-enoylglycerol + Diphosphate  (cytoplasm)
   Genes: ERR1022381.contigs.RAST.CDS.3701

48. Phosphatidylglycerol synthase (n-C14:1) (PGSA141), EC 2.7.8.5
   CDP-1,2-ditetradec-7-enoylglycerol + Glycerol 3-phosphate → CMP + H+ + Phosphatidylglycerophosphate (ditetradec-7-enoyl, n-C14:1)  (cytoplasm)
   Genes: ERR1022381.contigs.RAST.CDS.2139 or ERR1022381.contigs.RAST.CDS.3317

49. Phosphatidylserine syntase (n-C14:1) (PSSA141), EC 2.7.8.8
   CDP-1,2-ditetradec-7-enoylglycerol + L-serine → CMP + H+ + phosphatidylserine (ditetradec-7-enoyl, n-C14:1)  (cytoplasm)
   Genes: ERR1022381.contigs.RAST.CDS.3070

50. Phosphatidylserine decarboxylase (n-C14:1) (PSD141), EC 4.1.1.65
   H+ + phosphatidylserine (ditetradec-7-enoyl, n-C14:1) → CO2 + phosphatidylethanolamine (ditetradec-7-enoyl, n-C14:1)  (cytoplasm)
   Genes: ERR1022381.contigs.RAST.CDS.3069

51. Lysophospholipase L1 (2-acylglycerophosphotidate, n-C14:1) (LPLIPAL1A141), EC 3.1.1.5
   1-tetradec-7-enoyl-sn-glycerol 3-phosphate + H2O → Glycerol 3-phosphate + H+ + tetradecenoate (n-C14:1)  (cytoplasm)
   Genes: ERR1022381.contigs.RAST.CDS.5355 or ERR1022381.contigs.RAST.CDS.5353 or ERR1022381.contigs.RAST.CDS.5354

52. glycerol-3-phosphate acyltransferase (C16:0) (G3PAT160), EC 2.3.1.15
   Glycerol 3-phosphate + Palmitoyl-ACP (n-C16:0ACP) → 1-hexadecanoyl-sn-glycerol 3-phosphate + acyl carrier protein  (cytoplasm)
   Genes: ERR1022381.contigs.RAST.CDS.4685 and ERR1022381.contigs.RAST.CDS.3182

53. palmitoyl-1-acylglycerol-3-phosphate O-acyltransferase (ACOAAGPAT160), EC 2.3.1.51
   1-hexadecanoyl-sn-glycerol 3-phosphate + Palmitoyl-CoA (n-C16:0CoA) → CoA + 1,2-dihexadecanoyl-sn-glycerol 3-phosphate  (cytoplasm)
   Genes: ERR1022381.contigs.RAST.CDS.3861 or ERR1022381.contigs.RAST.CDS.1493

54. CDP-diacylglycerol synthetase (n-C16:0) (DASYN160), EC 2.7.7.41
   CTP + H+ + 1,2-dihexadecanoyl-sn-glycerol 3-phosphate → CDP-1,2-dihexadecanoylglycerol + Diphosphate  (cytoplasm)
   Genes: ERR1022381.contigs.RAST.CDS.3701

55. Phosphatidylglycerol synthase (n-C16:0) (PGSA160), EC 2.7.8.5
   CDP-1,2-dihexadecanoylglycerol + Glycerol 3-phosphate → CMP + H+ + Phosphatidylglycerophosphate (dihexadecanoyl, n-C16:0)  (cytoplasm)
   Genes: ERR1022381.contigs.RAST.CDS.2139 or ERR1022381.contigs.RAST.CDS.3317

56. Phosphatidylserine syntase (n-C16:0) (PSSA160), EC 2.7.8.8
   CDP-1,2-dihexadecanoylglycerol + L-serine → CMP + H+ + phosphatidylserine (dihexadecanoyl, n-C16:0)  (cytoplasm)
   Genes: ERR1022381.contigs.RAST.CDS.3070

57. Phosphatidylserine decarboxylase (n-C16:0) (PSD160), EC 4.1.1.65
   H+ + phosphatidylserine (dihexadecanoyl, n-C16:0) → CO2 + phosphatidylethanolamine (dihexadecanoyl, n-C16:0)  (cytoplasm)
   Genes: ERR1022381.contigs.RAST.CDS.3069

58. 1-hexadecanoyl-sn-glycerol 3-phosphate O-acyltransferase (n-C16:0) (AGPAT160), EC 2.3.1.51
   1-hexadecanoyl-sn-glycerol 3-phosphate + Palmitoyl-ACP (n-C16:0ACP) → acyl carrier protein + 1,2-dihexadecanoyl-sn-glycerol 3-phosphate  (cytoplasm)
   Genes: ERR1022381.contigs.RAST.CDS.3861 or ERR1022381.contigs.RAST.CDS.1493

59. Lysophospholipase L1 (2-acylglycerophosphotidate, n-C16:0) (LPLIPAL1A160), EC 3.1.1.5
   1-hexadecanoyl-sn-glycerol 3-phosphate + H2O → Glycerol 3-phosphate + H+ + Hexadecanoate (n-C16:0)  (cytoplasm)
   Genes: ERR1022381.contigs.RAST.CDS.5355 or ERR1022381.contigs.RAST.CDS.5353 or ERR1022381.contigs.RAST.CDS.5354

60. glycerol-3-phosphate acyltransferase (C16:1) (G3PAT161), EC 2.3.1.15
   Glycerol 3-phosphate + cis-hexadec-9-enoyl-[acyl-carrier protein] (n-C16:1) → 1-hexadec-9-enoyl-sn-glycerol 3-phosphate + acyl carrier protein  (cytoplasm)
   Genes: ERR1022381.contigs.RAST.CDS.3182 and ERR1022381.contigs.RAST.CDS.4685

61. 1-hexadec-7-enoyl-sn-glycerol 3-phosphate O-acyltransferase (n-C16:1) (AGPAT161), EC 2.3.1.51
   1-hexadec-9-enoyl-sn-glycerol 3-phosphate + cis-hexadec-9-enoyl-[acyl-carrier protein] (n-C16:1) → acyl carrier protein + 1,2-dihexadec-9-enoyl-sn-glycerol 3-phosphate  (cytoplasm)
   Genes: ERR1022381.contigs.RAST.CDS.1493 or ERR1022381.contigs.RAST.CDS.3861

62. CDP-diacylglycerol synthetase (n-C16:1) (DASYN161), EC 2.7.7.41
   CTP + H+ + 1,2-dihexadec-9-enoyl-sn-glycerol 3-phosphate → CDP-1,2-dihexadec-9-enoylglycerol + Diphosphate  (cytoplasm)
   Genes: ERR1022381.contigs.RAST.CDS.3701

63. Phosphatidylglycerol synthase (n-C16:1) (PGSA161), EC 2.7.8.5
   CDP-1,2-dihexadec-9-enoylglycerol + Glycerol 3-phosphate → CMP + H+ + Phosphatidylglycerophosphate (dihexadec-9-enoyl, n-C16:1)  (cytoplasm)
   Genes: ERR1022381.contigs.RAST.CDS.2139 or ERR1022381.contigs.RAST.CDS.3317

64. Phosphatidylserine syntase (n-C16:1) (PSSA161), EC 2.7.8.8
   CDP-1,2-dihexadec-9-enoylglycerol + L-serine → CMP + H+ + phosphatidylserine (dihexadec-9-enoyl, n-C16:1)  (cytoplasm)
   Genes: ERR1022381.contigs.RAST.CDS.3070

65. Phosphatidylserine decarboxylase (n-C16:1) (PSD161), EC 4.1.1.65
   H+ + phosphatidylserine (dihexadec-9-enoyl, n-C16:1) → CO2 + phosphatidylethanolamine (dihexadec-9enoyl, n-C16:1)  (cytoplasm)
   Genes: ERR1022381.contigs.RAST.CDS.3069

66. Lysophospholipase L1 (2-acylglycerophosphotidate, n-C16:1) (LPLIPAL1A161), EC 3.1.1.5
   1-hexadec-9-enoyl-sn-glycerol 3-phosphate + H2O → Glycerol 3-phosphate + H+ + Hexadecenoate (n-C16:1)  (cytoplasm)
   Genes: ERR1022381.contigs.RAST.CDS.5353 or ERR1022381.contigs.RAST.CDS.5355 or ERR1022381.contigs.RAST.CDS.5354

67. glycerol-3-phosphate acyltransferase (C18:0) (G3PAT180), EC 2.3.1.15
   Glycerol 3-phosphate + Octadecanoyl-ACP (n-C18:0ACP) → 1-octadecanoyl-sn-glycerol 3-phosphate + acyl carrier protein  (cytoplasm)
   Genes: ERR1022381.contigs.RAST.CDS.4685 and ERR1022381.contigs.RAST.CDS.3182

68. 1-octadecanoyl-sn-glycerol 3-phosphate O-acyltransferase (n-C18:0) (AGPAT180), EC 2.3.1.51
   1-octadecanoyl-sn-glycerol 3-phosphate + Octadecanoyl-ACP (n-C18:0ACP) → acyl carrier protein + 1,2-dioctadecanoyl-sn-glycerol 3-phosphate  (cytoplasm)
   Genes: ERR1022381.contigs.RAST.CDS.3861 or ERR1022381.contigs.RAST.CDS.1493

69. Lysophospholipase L1 (2-acylglycerophosphotidate, n-C18:0) (LPLIPAL1A180), EC 3.1.1.5
   1-octadecanoyl-sn-glycerol 3-phosphate + H2O → Glycerol 3-phosphate + H+ + octadecanoate (n-C18:0)  (cytoplasm)
   Genes: ERR1022381.contigs.RAST.CDS.5354 or ERR1022381.contigs.RAST.CDS.5353 or ERR1022381.contigs.RAST.CDS.5355

70. glycerol-3-phosphate acyltransferase (C18:1) (G3PAT181), EC 2.3.1.15
   Glycerol 3-phosphate + cis-octadec-11-enoyl-[acyl-carrier protein] (n-C18:1) → 1-octadec-11-enoyl-sn-glycerol 3-phosphate + acyl carrier protein  (cytoplasm)
   Genes: ERR1022381.contigs.RAST.CDS.3182 and ERR1022381.contigs.RAST.CDS.4685

71. 1-octadec-7-enoyl-sn-glycerol 3-phosphate O-acyltransferase (n-C18:1) (AGPAT181), EC 2.3.1.51
   1-octadec-11-enoyl-sn-glycerol 3-phosphate + cis-octadec-11-enoyl-[acyl-carrier protein] (n-C18:1) → acyl carrier protein + 1,2-dioctadec-11-enoyl-sn-glycerol 3-phosphate  (cytoplasm)
   Genes: ERR1022381.contigs.RAST.CDS.1493 or ERR1022381.contigs.RAST.CDS.3861

72. CDP-diacylglycerol synthetase (n-C18:1) (DASYN181), EC 2.7.7.41
   CTP + H+ + 1,2-dioctadec-11-enoyl-sn-glycerol 3-phosphate → CDP-1,2-dioctadec-11-enoylglycerol + Diphosphate  (cytoplasm)
   Genes: ERR1022381.contigs.RAST.CDS.3701

73. Phosphatidylglycerol synthase (n-C18:1) (PGSA181), EC 2.7.8.5
   CDP-1,2-dioctadec-11-enoylglycerol + Glycerol 3-phosphate → CMP + H+ + Phosphatidylglycerophosphate (dioctadec-11-enoyl, n-C18:1)  (cytoplasm)
   Genes: ERR1022381.contigs.RAST.CDS.2139 or ERR1022381.contigs.RAST.CDS.3317

74. Phosphatidylserine syntase (n-C18:1) (PSSA181), EC 2.7.8.8
   CDP-1,2-dioctadec-11-enoylglycerol + L-serine → CMP + H+ + phosphatidylserine (dioctadec-11-enoyl, n-C18:1)  (cytoplasm)
   Genes: ERR1022381.contigs.RAST.CDS.3070

75. Phosphatidylserine decarboxylase (n-C18:1) (PSD181), EC 4.1.1.65
   H+ + phosphatidylserine (dioctadec-11-enoyl, n-C18:1) → CO2 + phosphatidylethanolamine (dioctadec-11-enoyl, n-C18:1)  (cytoplasm)
   Genes: ERR1022381.contigs.RAST.CDS.3069

76. Lysophospholipase L1 (2-acylglycerophosphotidate, n-C18:1) (LPLIPAL1A181), EC 3.1.1.5
   1-octadec-11-enoyl-sn-glycerol 3-phosphate + H2O → Glycerol 3-phosphate + H+ + octadecenoate (n-C18:1)  (cytoplasm)
   Genes: ERR1022381.contigs.RAST.CDS.5353 or ERR1022381.contigs.RAST.CDS.5355 or ERR1022381.contigs.RAST.CDS.5354

77. anteisopentadecanoyl-glycerol-3-phosphate O-acyltransferase (G3PATAI15), EC 2.3.1.15
   fa4coa,Anteiso-C15:0 CoA Anteisopentadecanoyl-CoA + Glycerol 3-phosphate + H+ → 1-anteisopentadecanoyl-sn-glycerol 3-phosphate (12-methyl-tetradecanoyl, anteiso-C15) + CoA  (cytoplasm)
   Genes: ERR1022381.contigs.RAST.CDS.4685 and ERR1022381.contigs.RAST.CDS.3182

78. anteisopentadecanoyl-1-acylglycerol-3-phosphate O-acyltransferase (ACOAAGPATAI15), EC 2.3.1.51
   1-anteisopentadecanoyl-sn-glycerol 3-phosphate (12-methyl-tetradecanoyl, anteiso-C15) + fa4coa,Anteiso-C15:0 CoA Anteisopentadecanoyl-CoA → CoA + H+ + 1,2-dianteisopentadecanoyl-sn-glycerol 3-phosphate (12-methyl-tetradecanoyl, anteiso-C15)  (cytoplasm)
   Genes: ERR1022381.contigs.RAST.CDS.1493 or ERR1022381.contigs.RAST.CDS.3861

79. anteisopentadecanoyl-phosphatidate cytidylyltransferase (DASYNAI15), EC 2.7.7.41
   CTP + H+ + 1,2-dianteisopentadecanoyl-sn-glycerol 3-phosphate (12-methyl-tetradecanoyl, anteiso-C15) → CDP-1,2-dianteisopentadecanoylglycerol (12-methyl-tetradecanoyl, anteiso-C15) + Diphosphate  (cytoplasm)
   Genes: ERR1022381.contigs.RAST.CDS.3701

80. anteisopentadecanoyl-CDPdiacylglycerolsn-glycerol-3-phosphate 3-phosphatidyltransferase (PGSAAI15), EC 2.7.8.5
   CDP-1,2-dianteisopentadecanoylglycerol (12-methyl-tetradecanoyl, anteiso-C15) + Glycerol 3-phosphate → CMP + H+ + Phosphatidylglycerophosphate (12-methyl-tetradecanoyl, anteiso-C15)  (cytoplasm)
   Genes: ERR1022381.contigs.RAST.CDS.2139 or ERR1022381.contigs.RAST.CDS.3317

81. anteisopentadecanoyl-CDPdiacylglycerol-serine O-phosphatidyltransferase (PSSAAI15), EC 2.7.8.8
   CDP-1,2-dianteisopentadecanoylglycerol (12-methyl-tetradecanoyl, anteiso-C15) + L-serine → CMP + H+ + Phosphatidylserine (12-methyl-tetradecanoyl, anteiso-C15)  (cytoplasm)
   Genes: ERR1022381.contigs.RAST.CDS.3070

82. anteisopentadecanoyl-phosphatidylserine decarboxylase (PSDAI15), EC 4.1.1.65
   H+ + Phosphatidylserine (12-methyl-tetradecanoyl, anteiso-C15) → CO2 + Phosphatidylethanolamine (12-methyl-tetradecanoyl, anteiso-C15)  (cytoplasm)
   Genes: ERR1022381.contigs.RAST.CDS.3069

83. anteisoheptadecanoyl-glycerol-3-phosphate O-acyltransferase (G3PATAI17), EC 2.3.1.15
   fa12coa,Anteiso-C17:0 CoA Anteisoheptadecanoyl-CoA + Glycerol 3-phosphate → 1-anteisoheptadecanoyl-sn-glycerol 3-phosphate (14-methyl-hexadecanoyl, anteiso-C17) + CoA  (cytoplasm)
   Genes: ERR1022381.contigs.RAST.CDS.4685 and ERR1022381.contigs.RAST.CDS.3182

84. anteisoheptadecanoyl-1-acylglycerol-3-phosphate O-acyltransferase (ACOAAGPATAI17), EC 2.3.1.51
   1-anteisoheptadecanoyl-sn-glycerol 3-phosphate (14-methyl-hexadecanoyl, anteiso-C17) + fa12coa,Anteiso-C17:0 CoA Anteisoheptadecanoyl-CoA → CoA + 1,2-dianteisoheptadecanoyl-sn-glycerol 3-phosphate (14-methyl-hexadecanoyl, anteiso-C17)  (cytoplasm)
   Genes: ERR1022381.contigs.RAST.CDS.1493 or ERR1022381.contigs.RAST.CDS.3861